Organism: Mus musculus (translated from human by orthology)
Evidence: text mining, prediction, high-throughput screens or automatic expansion of pathway diagrams; not curated as such by hand

Text-mined or predicted regulation:
- Fosl1 (Fos-related antigen 1) induces transcription of [this gene product] [ExTRI, GEREDB; PMID 18288638, 19289495, 20353950]
- Snai1 (Zinc finger protein SNAI1) induces transcription of [this gene product] [ExTRI; PMID 12632084, 16391805, 22943878]
- Cebpg (CCAAT/enhancer-binding protein gamma) induces transcription of [this gene product] [ExTRI; PMID 10506168, 19939245]
- Smad3 (SMAD family member 3) induces transcription of [this gene product] [GEREDB; PMID 16018191, 20869563]
- Smad7 (SMAD family member 7) induces transcription of [this gene product] [GEREDB; PMID 14761601, 15632190]
- Tfap2b (Transcription factor AP-2-beta) induces transcription of [this gene product] [GEREDB; PMID 11310795, 12741683]
- Ahr represses transcription of [this gene product] [GEREDB; PMID 19755661]
- Atf1 (Cyclic AMP-dependent transcription factor ATF-1) induces transcription of [this gene product] [GEREDB; PMID 16306050]
- Ddit3 (DDIT3 upstream open reading frame protein) induces transcription of [this gene product] [ExTRI; PMID 24285420]
- Ddit3 (DNA damage-inducible transcript 3 protein) induces transcription of [this gene product] [ExTRI; PMID 24285420]
- Dnmt1 (DNA (cytosine-5)-methyltransferase 1) induces transcription of [this gene product] [ExTRI; PMID 19082717]
- Esr2 (Estrogen receptor beta) induces transcription of [this gene product] [ExTRI, GEREDB; PMID 18313050]
- Foxo1 (Forkhead box protein O1) induces transcription of [this gene product] [GEREDB; PMID 19675556]
- Gata4 (Transcription factor GATA-4) induces transcription of [this gene product] [ExTRI; PMID 14978031]
- Gcm1 (Chorion-specific transcription factor GCMa) induces transcription of [this gene product] [ExTRI; PMID 19289495]
- Gli2 (Transcription activator GLI2) induces transcription of [this gene product] [TFactS, DoRothEA confidence D; PMID 14691458]
- Hesx1 (Homeobox expressed in ES cells 1) induces transcription of [this gene product] [ExTRI; PMID 14978031]
- Hmga1 (High mobility group protein HMG-I/HMG-Y) induces transcription of [this gene product] [ExTRI; PMID 19903768]
- Hnf4a (Hepatocyte nuclear factor 4-alpha) induces transcription of [this gene product] [ExTRI, PAZAR, DoRothEA confidence D; PMID 19233958]
- Hoxa11 (Homeobox protein Hox-A11) represses transcription of [this gene product] [GEREDB; PMID 18274672]
- Hoxd3 (Homeobox protein Hox-D3) induces transcription of [this gene product] [GEREDB; PMID 11477555]
- Id1 (DNA-binding protein inhibitor ID-1) induces transcription of [this gene product] [ExTRI; PMID 21467165]
- Id3 (DNA-binding protein inhibitor ID-3) induces transcription of [this gene product] [ExTRI; PMID 19267405]
- Mycn (N-myc proto-oncogene protein) induces transcription of [this gene product] [GEREDB; PMID 12085233]
- Ncoa1 (Nuclear receptor coactivator 1) induces transcription of [this gene product] [ExTRI; PMID 22693611]
- Ncoa3 induces transcription of [this gene product] [ExTRI; PMID 22693611]
- Ncor1 induces transcription of [this gene product] [ExTRI; PMID 17079677]
- Rara (Retinoic acid receptor alpha) induces transcription of [this gene product] [GEREDB; PMID 10415749]
- Satb1 induces transcription of [this gene product] [ExTRI; PMID 22998183]
- Smad4 (SMAD family member 4) induces transcription of [this gene product] [GEREDB; PMID 16146757]
- Sp4 induces transcription of [this gene product] [ExTRI; PMID 19426551]
- Tbx5 (T-box transcription factor TBX5) induces transcription of [this gene product] [ExTRI; PMID 14978031]
- Tp63 (Tumor protein 63) induces transcription of [this gene product] [ExTRI; PMID 19267405]
- Transcription factors without a cited paper, each regulates transcription of [this gene product]: Cebpa, Ctcf, Gata3, Mitf, Prdm14, Tal1 [PAZAR, DoRothEA confidence D]; Erg, Fli1 [RegNetwork, TRED, DoRothEA confidence D]; Stat1 [HOCOMOCO, PAZAR, DoRothEA confidence C]

Target: Mmp2
Identifier: P33434
Protein name: 72 kDa type IV collagenase